One subsystem of EMBL GEMs Acidihalobacter prosperus DSM 5130, a genome-scale metabolic model of Acidihalobacter prosperus DSM 5130: 21 reactions and 10 genes.
The model file names no subsystems; reactions are grouped by the subsystem or pathway that their identifiers have in BiGG, VMH, KEGG or MetaCyc, so a group may be only a fragment of its pathway.

1. Acetaldehyde reversible transport
   Acetaldehyde [extracellular space] <=> Acetaldehyde [cytosol]
   Genes: none (spontaneous)

2. Adenine transport in via proton symport
   Adenine [extracellular space] + H+ [extracellular space] => Adenine [cytosol] + H+ [cytosol]
   Genes: WP_082954619.1

3. L arganine reversible transport via proton symport
   L-Arginine [extracellular space] + H+ [extracellular space] => L-Arginine [cytosol] + H+ [cytosol]
   Genes: WP_052064671.1

4. ARGtiDF
   L-Arginine [extracellular space] <=> L-Arginine [cytosol]
   Genes: WP_038091523.1

5. Benzoate transport (diffusion)
   Benzoate [extracellular space] <=> Benzoate [cytosol]
   Genes: none (spontaneous)

6. CO2 transporter via diffusion
   CO2 [extracellular space] <=> CO2 [cytosol]
   Genes: none (spontaneous)

7. Glycolate transport via proton symport, reversible
   Glycolate [extracellular space] + H+ [extracellular space] <=> Glycolate [cytosol] + H+ [cytosol]

8. Glycerol transport via channel
   Glycerol [cytosol] <=> Glycerol [extracellular space]
   Genes: WP_065089537.1

9. Guanine reversible transport via proton symport
   Guanine [extracellular space] + H+ [extracellular space] => Guanine [cytosol] + H+ [cytosol]
   Genes: WP_082954619.1

10. H2O transport via diffusion
   H2O [extracellular space] <=> H2O [cytosol]
   Genes: WP_065089537.1 (can also be spontaneous)

11. H2St
   Hydrogen sulfide [extracellular space] <=> Hydrogen sulfide [cytosol]
   Genes: none (spontaneous)

12. Potassium reversible transport  via proton symport
   H+ [extracellular space] + Potassium [extracellular space] => H+ [cytosol] + Potassium [cytosol]
   Genes: WP_038088551.1 or WP_038090171.1

13. LYStiDF
   L-Lysine [extracellular space] <=> L-Lysine [cytosol]
   Genes: WP_038091523.1

14. Sodium proton antiporter  HNA is 11
   Sodium [cytosol] + H+ [extracellular space] => H+ [cytosol] + Sodium [extracellular space]
   Genes: WP_038092697.1

15. Ammonia reversible transport
   Ammonium [extracellular space] <=> Ammonium [cytosol]
   Genes: WP_038088545.1 (can also be spontaneous)

16. NO transport (diffusion)
   Nitric oxide [extracellular space] <=> Nitric oxide [cytosol]

17. O2 transport  diffusion
   O2 [extracellular space] <=> O2 [cytosol]
   Genes: none (spontaneous)

18. Ornithine transport via diffusion
   Ornithine [extracellular space] <=> Ornithine [cytosol]
   Genes: WP_038091523.1

19. SO4t4 2
   2 Sodium [extracellular space] + Sulfate [extracellular space] => 2 Sodium [cytosol] + Sulfate [cytosol]
   Genes: WP_065089595.1

20. Spermidine transport out via proton antiport
   Spermidine [cytosol] + H+ [extracellular space] => H+ [cytosol] + Spermidine [extracellular space]
   Genes: WP_065089320.1

21. Xanthosine transport in via proton symport
   H+ [extracellular space] + Xanthosine [extracellular space] <=> H+ [cytosol] + Xanthosine [cytosol]

Subsystem: Transport, extracellular